Organism: Zoysia japonica ssp. nagirizaki
Source: MapMan bin assignment (PLAZA 5.0)

Genes assigned to this bin (2):
- Zjn_sc00006.1.g01790.1.sm.mkhc
- Zjn_sc00234.1.g00010.1.sm.mk

MapMan bin: Cell cycle organisation > mitosis and meiosis > meiotic recombination > meiotic crossover > class I interference-sensitive crossover pathway > transverse filament protein of synaptonemal complex (ZYP1/ZIP1)
Identifier: 13.3.5.5.1.3
Parent bin: Cell cycle organisation > mitosis and meiosis > meiotic recombination > meiotic crossover > class I interference-sensitive crossover pathway
